1-deoxy-D-xylulose 5-phosphate biosynthesis in secondary endosymbiont of Ctenarytaina eucalypti

Class: Metabolic intermediate biosynthesis. Proteins placed by automatic annotation (unreviewed entries).

Sub-pathway: 1-deoxy-D-xylulose 5-phosphate from D-glyceraldehyde 3-phosphate and pyruvate
Step 1 of 1: 1-deoxy-D-xylulose-5-phosphate synthase (EC 2.2.1.7). Genes: dxs (A359_08960, J3TFZ8)
  D-glyceraldehyde 3-phosphate + pyruvate + H(+) = 1-deoxy-D-xylulose 5-phosphate + CO2 [RHEA:12605]
